L-threonine biosynthesis in Burkholderia pseudomallei 1026b

Class: Amino-acid biosynthesis. Proteins placed by automatic annotation (unreviewed entries).

Sub-pathway: L-threonine from L-aspartate
Step 1 of 5: aspartate kinase (EC 2.7.2.4). Genes: ask (BP1026B_I1150, A0A0H3HHA4)
  L-aspartate + ATP = 4-phospho-L-aspartate + ADP [RHEA:23776]
Step 2 of 5: aspartate-semialdehyde dehydrogenase (EC 1.2.1.11). Genes: asd (BP1026B_II1821, A0A0H3HW74)
  L-aspartate 4-semialdehyde + phosphate + NADP(+) = 4-phospho-L-aspartate + NADPH + H(+) [RHEA:24284]
Step 4 of 5: homoserine kinase (EC 2.7.1.39). Genes: thrB (BP1026B_II1909, A0A0H3I198)
  L-homoserine + ATP = O-phospho-L-homoserine + ADP + H(+) [RHEA:13985]
Step 5 of 5: threonine synthase (EC 4.2.3.1). Genes: thrC (BP1026B_I1412, A0A0H3HI40)
  O-phospho-L-homoserine + H2O = L-threonine + phosphate [RHEA:10840]

Not placed at a step:
Other members. Genes: hom (BP1026B_I1411, A0A0H3HPL8)
